Trehalose biosynthesis in Amycolatopsis pithecellobii

Class: Glycan biosynthesis. Proteins placed by automatic annotation (unreviewed entries).

Other members. Genes: treZ (GKO32_34300, A0A6N7ZBB0)
